Glyoxylate cycle in Handroanthus impetiginosus

Class: Carbohydrate metabolism. Proteins placed by automatic annotation (unreviewed entries).

Sub-pathway: (S)-malate from isocitrate
Step 1 of 2: isocitrate lyase (EC 4.1.3.1). Genes: CDL12_08985 (A0A2G9HLC6)
  D-threo-isocitrate = glyoxylate + succinate [RHEA:13245]
Step 2 of 2: malate synthase (EC 2.3.3.9). Genes: CDL12_23573 (A0A2G9GF35), CDL12_01302 (A0A2G9I891)
  glyoxylate + acetyl-CoA + H2O = (S)-malate + CoA + H(+) [RHEA:18181]
